Protein lipoylation via exogenous pathway in Fervidicoccus fontis Kam940

Class: Protein modification. Proteins placed by automatic annotation (unreviewed entries).

Sub-pathway: protein N(6)-(lipoyl)lysine from lipoate
Step 1 of 2: lipoate--protein ligase (EC 6.3.1.20). Genes: FFONT_1312 (I0A2U3)
  L-lysyl-[lipoyl-carrier protein] + (R)-lipoate + ATP = N(6)-[(R)-lipoyl]-L-lysyl-[lipoyl-carrier protein] + AMP + diphosphate + H(+) [RHEA:49288]

Not placed at a step:
Other members. Genes: FFONT_1311 (I0A2U2)
